Mitochondrial fatty acid beta-oxidation in Mustela putorius furo

Class: Lipid metabolism. Proteins placed by automatic annotation (unreviewed entries).

Member: medium-chain acyl-CoA dehydrogenase (EC 1.3.8.7). Genes: M1EC93
  hexanoyl-CoA + oxidized [electron-transfer flavoprotein] + H(+) = (2E)-hexenoyl-CoA + reduced [electron-transfer flavoprotein] [RHEA:43464]
  oxidized [electron-transfer flavoprotein] + hexadecanoyl-CoA + H(+) = (2E)-hexadecenoyl-CoA + reduced [electron-transfer flavoprotein] [RHEA:43448]
  tetradecanoyl-CoA + oxidized [electron-transfer flavoprotein] + H(+) = (2E)-tetradecenoyl-CoA + reduced [electron-transfer flavoprotein] [RHEA:47316]
  dodecanoyl-CoA + oxidized [electron-transfer flavoprotein] + H(+) = (2E)-dodecenoyl-CoA + reduced [electron-transfer flavoprotein] [RHEA:47296]
  a medium-chain 2,3-saturated fatty acyl-CoA + oxidized [electron-transfer flavoprotein] + H(+) = a medium-chain (2E)-enoyl-CoA + reduced [electron-transfer flavoprotein] [RHEA:14477]
  pentanoyl-CoA + oxidized [electron-transfer flavoprotein] + H(+) = (2E)-pentenoyl-CoA + reduced [electron-transfer flavoprotein] [RHEA:43456]
  decanoyl-CoA + oxidized [electron-transfer flavoprotein] + H(+) = (2E)-decenoyl-CoA + reduced [electron-transfer flavoprotein] [RHEA:48176]
  octanoyl-CoA + oxidized [electron-transfer flavoprotein] + H(+) = (2E)-octenoyl-CoA + reduced [electron-transfer flavoprotein] [RHEA:48180]
Member: long-chain-acyl-CoA dehydrogenase (EC 1.3.8.8). Genes: ACADL (M3Y972)
  hexanoyl-CoA + oxidized [electron-transfer flavoprotein] + H(+) = (2E)-hexenoyl-CoA + reduced [electron-transfer flavoprotein] [RHEA:43464]
  tetradecanoyl-CoA + oxidized [electron-transfer flavoprotein] + H(+) = (2E)-tetradecenoyl-CoA + reduced [electron-transfer flavoprotein] [RHEA:47316]
  oxidized [electron-transfer flavoprotein] + hexadecanoyl-CoA + H(+) = (2E)-hexadecenoyl-CoA + reduced [electron-transfer flavoprotein] [RHEA:43448]
  dodecanoyl-CoA + oxidized [electron-transfer flavoprotein] + H(+) = (2E)-dodecenoyl-CoA + reduced [electron-transfer flavoprotein] [RHEA:47296]
  decanoyl-CoA + oxidized [electron-transfer flavoprotein] + H(+) = (2E)-decenoyl-CoA + reduced [electron-transfer flavoprotein] [RHEA:48176]
  octanoyl-CoA + oxidized [electron-transfer flavoprotein] + H(+) = (2E)-octenoyl-CoA + reduced [electron-transfer flavoprotein] [RHEA:48180]
  oxidized [electron-transfer flavoprotein] + (9Z)-octadecenoyl-CoA + H(+) = (2E,9Z)-octadecadienoyl-CoA + reduced [electron-transfer flavoprotein] [RHEA:47300]
  eicosanoyl-CoA + oxidized [electron-transfer flavoprotein] + H(+) = (2E)-eicosenoyl-CoA + reduced [electron-transfer flavoprotein] [RHEA:47236]
  octadecanoyl-CoA + oxidized [electron-transfer flavoprotein] + H(+) = (2E)-octadecenoyl-CoA + reduced [electron-transfer flavoprotein] [RHEA:47240]
  a long-chain 2,3-saturated fatty acyl-CoA + oxidized [electron-transfer flavoprotein] + H(+) = a long-chain (2E)-enoyl-CoA + reduced [electron-transfer flavoprotein] [RHEA:17721]
  (5Z)-tetradecenoyl-CoA + oxidized [electron-transfer flavoprotein] + H(+) = (2E,5Z)-tetradecadienoyl-CoA + reduced [electron-transfer flavoprotein] [RHEA:47448]
  docosanoyl-CoA + oxidized [electron-transfer flavoprotein] + H(+) = (2E)-docosenoyl-CoA + reduced [electron-transfer flavoprotein] [RHEA:47228]
  tetracosanoyl-CoA + oxidized [electron-transfer flavoprotein] + H(+) = (2E)-tetracosenoyl-CoA + reduced [electron-transfer flavoprotein] [RHEA:47232]
